A KEGG organism pathway
Organism: Sphingopyxis fribergensis (Prokaryotes > Bacteria > Alphaproteobacteria > Sphingopyxis)
Genes are placed on KEGG's reference pathway by orthology. The organism may not use every step.

## Genes
SKP52_12725: beta-galactosidase [K01190; EC 3.2.1.23]
SKP52_12840: glycosyl hydrolase 20, domain 2 family protein [K12373; EC 3.2.1.52]

This pathway is Other glycan degradation - Sphingopyxis fribergensis.
KEGG pathway sphk00511
Class: Metabolism > Glycan biosynthesis and metabolism
